Organism: Macaca fascicularis. Proteins placed by automatic annotation (unreviewed entries).

Sub-pathway: L-seryl-tRNA(Sec) from L-serine and tRNA(Sec)
Step 1 of 1: serine--tRNA ligase (EC 6.1.1.11). Genes: ENSMFAG00000035652.2 (A0A2K5V9Y5)
  tRNA(Ser) + L-serine + ATP = L-seryl-tRNA(Ser) + AMP + diphosphate + H(+) [RHEA:12292]
  tRNA(Sec) + L-serine + ATP = L-seryl-tRNA(Sec) + AMP + diphosphate + H(+) [RHEA:42580]
Step 1 of 1: serine--tRNA ligase (EC 6.1.1.11). Genes: Q4R4T1, ENSMFAG00000049041.1 (A0A2K5VEV8)
  tRNA(Sec) + L-serine + ATP = L-seryl-tRNA(Sec) + AMP + diphosphate + H(+) [RHEA:42580]
  tRNA(Ser) + L-serine + ATP = L-seryl-tRNA(Ser) + AMP + diphosphate + H(+) [RHEA:12292]

Sub-pathway: selenocysteinyl-tRNA(Sec) from L-seryl-tRNA(Sec) (archaeal/eukaryal route)
Step 2 of 2: O-phospho-L-seryl-tRNA(Sec):L-selenocysteinyl-tRNA synthase (EC 2.9.1.2). Genes: ENSMFAG00000003516.2 (G7P5C5)
  O-phospho-L-seryl-tRNA(Sec) + selenophosphate + H2O = L-selenocysteinyl-tRNA(Sec) + 2 phosphate [RHEA:25041]

Not placed at a step:
Other members. Genes: I7G318, ENSMFAG00000043301.2 (A0A2K5VEN1)

Pathway: selenocysteinyl-tRNA(Sec) biosynthesis (aminoacyl-trna biosynthesis) in Macaca fascicularis.
